Glycerol fermentation in Ophiocordyceps sinensis

Class: Polyol metabolism. Proteins placed by automatic annotation (unreviewed entries).

Sub-pathway: glycerone phosphate from glycerol (oxidative route)
Step 2 of 2: glycerone kinase (EC 2.7.1.29); triokinase (EC 2.7.1.28). Genes: G6O67_004583 (A0A8H4PPQ3), G6O67_002915 (A0A8H4V7R4)
  dihydroxyacetone + ATP = dihydroxyacetone phosphate + ADP + H(+) [RHEA:15773]
  D-glyceraldehyde + ATP = D-glyceraldehyde 3-phosphate + ADP + H(+) [RHEA:13941]
